Activated Phosphatidylinositol 4,5-bisphosphate 3-kinase complex

Organism: Mus musculus

Subunits:
Phosphatidylinositol 4,5-bisphosphate 3-kinase catalytic subunit gamma isoform (Pik3cg, UniProt Q80V09), EC 2.7.1.153; 2.7.11.1. Phosphoinositide-3-kinase (PI3K) that phosphorylates PtdIns(4,5)P2 (Phosphatidylinositol 4,5-bisphosphate) to generate phosphatidylinositol 3,4,5-trisphosphate (PIP3). PIP3 plays a key role by recruiting PH domain-containing proteins to the membrane, including AKT1 and PDPK1, activating signaling cascades involved in cell growth, survival, proliferation, motility and morphology. Links G-protein coupled receptor activation to PIP3 production. Involved in immune, inflammatory and allergic responses. Modulates leukocyte chemotaxis to inflammatory sites and in response to chemoattractant agents. May control leukocyte polarization and migration by regulating the spatial accumulation of PIP3 and by regulating the organization of F-actin formation and integrin-based adhesion at the leading edge. Controls motility of dendritic cells. Together with PIK3CD is involved in natural killer (NK) cell development and migration towards the sites of inflammation. Participates in T-lymphocyte migration. Regulates T-lymphocyte proliferation and cytokine production. Together with PIK3CD participates in T-lymphocyte development. Required for B-lymphocyte development and signaling. Together with PIK3CD participates in neutrophil respiratory burst. Together with PIK3CD is involved in neutrophil chemotaxis and extravasation. Together with PIK3CB promotes platelet aggregation and thrombosis. Regulates alpha-IIb/beta-3 integrins (ITGA2B/ ITGB3) adhesive function in platelets downstream of P2Y12 through a lipid kinase activity-independent mechanism. May have also a lipid kinase activity-dependent function in platelet aggregation. Involved in endothelial progenitor cell migration. Negative regulator of cardiac contractility. Modulates cardiac contractility by anchoring protein kinase A (PKA) and PDE3B activation, reducing cAMP levels. Regulates cardiac contractility also by promoting beta-adrenergic receptor internalization by binding to GRK2 and by non-muscle tropomyosin phosphorylation. Also has serine/threonine protein kinase activity: both lipid and protein kinase activities are required for beta-adrenergic receptor endocytosis. May also have a scaffolding role in modulating cardiac contractility. Contribute to cardiac hypertrophy under pathological stress. Through simultaneous binding of PDE3B to RAPGEF3 and PIK3R6 is assembled in a signaling complex in which the PI3K gamma complex is activated by RAPGEF3 and which is involved in angiogenesis (By similarity).
Phosphoinositide 3-kinase regulatory subunit 6 (Pik3r6, UniProt Q8K323). Regulatory subunit of the PI3K gamma complex. Acts as an adapter to drive activation of PIK3CG by beta-gamma G protein dimers. The PIK3CG:PIK3R6 heterodimer is much less sensitive to beta-gamma G proteins than PIK3CG:PIK3R5 and its membrane recruitment and beta-gamma G protein dimer-dependent activation requires HRAS bound to PIK3CG. Recruits of the PI3K gamma complex to a PDE3B:RAPGEF3 signaling complex involved in angiogenesis; signaling seems to involve RRAS.
Insulin receptor substrate 1 (Irs1, UniProt P35569). May mediate the control of various cellular processes by insulin. When phosphorylated by the insulin receptor binds specifically to various cellular proteins containing SH2 domains such as phosphatidylinositol 3-kinase p85 subunit or GRB2. Activates phosphatidylinositol 3-kinase when bound to the regulatory p85 subunit (By similarity).
Insulin receptor substrate 2 (Irs2, UniProt B9EJW3). May mediate the control of various cellular processes by insulin.
GTPase HRas (Hras, UniProt Q811B9). Ras proteins bind GDP/GTP and possess intrinsic GTPase activity.

Reactions catalysed:
PIP2(16:0/16:0) => PIP3(16:0/16:0)

Reactions it takes part in:
Phosphatidylinositol 4,5-bisphosphate 3-kinase complex + GTPase HRas with GTP => Activated Phosphatidylinositol 4,5-bisphosphate 3-kinase complex